A KEGG organism pathway
Organism: Capnocytophaga stomatis (Prokaryotes > Bacteria > Bacteroidota > Capnocytophaga)
Projected from a reference pathway through KEGG orthologs, so not all of it need apply to this organism.

## Genes
* CGC58_06090: undecaprenyl-phosphate alpha-N-acetylglucosaminyl 1-phosphate transferase [K02851; EC 2.7.8.33, 2.7.8.35]

This pathway is O-Antigen repeat unit biosynthesis - Capnocytophaga stomatis.
KEGG pathway csto00542
Class: Metabolism > Glycan biosynthesis and metabolism

O-antigen is a repetitive glycan polymer synthesized as the most variable part in the lipopolysaccharide (LPS) biosynthesis (map00541). Structural diversity of O-antigen repeat units results from genetic diversity as summarized here for completely sequenced Escherichia coli genomes, many of which are for pathogenic strains.
